Pathway: Monobactam biosynthesis - Acetivibrio thermocellus ATCC 27405
KEGG pathway cth00261
Organism: Acetivibrio thermocellus ATCC 27405 (Prokaryotes > Bacteria > Clostridia > Acetivibrio)
The steps and any description are KEGG's general ones. This genome's genes are matched to them by orthology.
Class: Metabolism > Biosynthesis of other secondary metabolites

## Reactions
* L-Aspartate => 4-Phospho-L-aspartate. ATP + L-Aspartate <=> ADP + 4-Phospho-L-aspartate (R00480, EC 2.7.2.4). Catalysed by aspartate kinase: Cthe_1375.
* Sulfate => Adenylyl sulfate. ATP + Sulfate <=> Diphosphate + Adenylyl sulfate (R00529, EC 2.7.7.4). Catalysed by bifunctional enzyme CysN/CysC: Cthe_2537; sulfate adenylyltransferase subunit 2: Cthe_2536.
* Pyruvate + L-Aspartate 4-semialdehyde => (2S,4S)-4-Hydroxy-2,3,4,5-tetrahydrodipicolinate. L-Aspartate 4-semialdehyde + Pyruvate <=> (2S,4S)-4-Hydroxy-2,3,4,5-tetrahydrodipicolinate + H2O (R10147, EC 4.3.3.7). Catalysed by 4-hydroxy-tetrahydrodipicolinate synthase: Cthe_0962.
* (2S,4S)-4-Hydroxy-2,3,4,5-tetrahydrodipicolinate => 2,3,4,5-Tetrahydrodipicolinate. 2,3,4,5-Tetrahydrodipicolinate + NAD+ + H2O <=> (2S,4S)-4-Hydroxy-2,3,4,5-tetrahydrodipicolinate + NADH + H+ (R04198, EC 1.17.1.8). Catalysed by 4-hydroxy-tetrahydrodipicolinate reductase: Cthe_0963, Cthe_1170.
* (2S,4S)-4-Hydroxy-2,3,4,5-tetrahydrodipicolinate => 2,3,4,5-Tetrahydrodipicolinate. 2,3,4,5-Tetrahydrodipicolinate + NADP+ + H2O <=> (2S,4S)-4-Hydroxy-2,3,4,5-tetrahydrodipicolinate + NADPH + H+ (R04199, EC 1.17.1.8). Catalysed by 4-hydroxy-tetrahydrodipicolinate reductase: Cthe_0963, Cthe_1170.

## Other genes on the map
* Cthe_0961: aspartate-semialdehyde dehydrogenase [K00133; EC 1.2.1.11]
